Prion disease - Ursus arctos (brown bear)
KEGG pathway uah05020
Organism: Ursus arctos (brown bear) (Eukaryotes > Animals > Mammals > Carnivora)
Projected from a reference pathway through KEGG orthologs, so not all of it need apply to this organism.
Class: Human Diseases > Neurodegenerative disease

[Interactions and regulation (reference wiring, genes placed by orthology)]
- PRNP changes state to PRNP.
- PRNP binds NCAM2/NCAM1 and LAMC1.
- PRNP activates STIP1 and FYN.
- PRNP indirectly activates SOD1.
- PRNP indirectly inhibits BAX.
- STIP1 activates 3',5'-Cyclic AMP.
- 3',5'-Cyclic AMP activates PRKACA/PRKACB.
- PRNP binds HSPA5.
- Calcium cation activates PPP3CB group (PPP3CB, PPP3CA, PPP3CC, PPP3R1, PPP3R2).
- PPP3CB group activates BAD by dephosphorylation.
- PRNP inhibits HSPA5.
- PRNP indirectly activates RYR1/RYR2/RYR3 and ITPR1/ITPR2/ITPR3.
- HSPA5 inhibits EIF2AK3.
- EIF2AK3 activates EIF2S1/113248323 [EIF2S1].
- EIF2S1/113248323 [EIF2S1] activates ATF4.
- ATF4 induces expression of DDIT3.
- 113259719 [CASP12] activates CASP3.
- PRNP inhibits CACNA1B group (CACNA1B, CACNA1C, CACNA1D, CACNA1F, CACNA1S, 113248451 [CACNA1B]).
- PRNP inhibits the complex of PSMA6 group (PSMA6, PSMA2, PSMA4, PSMA8, PSMA7, PSMA5, PSMA1, PSMA3, PSMB6, PSMB7, PSMB3, PSMB2, PSMB5, PSMB1, PSMB4, 113241205 [PSMB1]) + PSMC2 group (PSMC2, PSMC1, PSMC4, PSMC6, PSMC3, PSMC5, PSMD2, PSMD1, PSMD3, PSMD9, PSMD12, PSMD11, PSMD6, PSMD7, PSMD13, PSMD4, PSMD14, PSMD8, SEM1, 113247228 [PSMD6]).
- APAF1 activates CASP9.
- CASP9 activates CASP3.
- 113248234 [CYC]/113261698 [CYC]/113263367 [CYC] activates CASP9.
- PRNP changes state to PRNP.
- PRNP changes state to PRNP.
- PRNP indirectly activates NOTCH1/113248585 [NOTCH1].
- PRNP activates CAV1/CAV2/CAV3.
- CAV1/CAV2/CAV3 activates FYN.
- FYN activates PIK3CB group (PIK3CB, PIK3CA, PIK3CD, PIK3R3, PIK3R1, PIK3R2).
- PIK3CB group activates PRKCD.
- PRKCD activates the complex of CYBB + 113252151 [CYBA] + NCF1 + NCF2 + RAC1/RAC2 + NCF4.
- The complex of CYBB + 113252151 [CYBA] + NCF1 + NCF2 + RAC1/RAC2 + NCF4 activates MAPK1/MAPK3.
- The complex of CYBB + 113252151 [CYBA] + NCF1 + NCF2 + RAC1/RAC2 + NCF4 activates Hydrogen peroxide/Superoxide.
- MAPK1/MAPK3 activates CREB1 group (CREB1, ATF2, ATF4, CREB3L3, CREB3L4, CREB3, CREB3L2, CREB3L1, CREB5, ATF6B).
- CREB1 group induces expression of EGR1.
- EGR1 induces expression of CCL5.
- PRNP activates GSK3B and CSNK2A2/CSNK2A1/CSNK2B.
- CSNK2A2/CSNK2A1/CSNK2B inhibits KIF5B group (KIF5B, KIF5C, KIF5A, KLC3, KLC2, KLC4, KLC1) by phosphorylation.
- GSK3B inhibits KIF5B group by phosphorylation.

[Genes]
- SDHA (113260769): succinate dehydrogenase [ubiquinone] flavoprotein subunit, mitochondrial isoform X1 [K00234; EC 1.3.5.1]
- SDHB (113270447): succinate dehydrogenase [ubiquinone] iron-sulfur subunit, mitochondrial [K00235; EC 1.3.5.1]
- SDHC (113246688): succinate dehydrogenase cytochrome b560 subunit, mitochondrial [K00236]
- 113252198: cytochrome b-c1 complex subunit Rieske, mitochondrial [K00411; EC 7.1.1.8]
- 113247619: ubiquinol-cytochrome c reductase cytochrome c1 subunit [K00413]
- 113256842: cytochrome b-c1 complex subunit 1, mitochondrial isoform X1 [K00414]
- 113267549: cytochrome b-c1 complex subunit 2, mitochondrial [K00415]
- 113254727: ubiquinol-cytochrome c reductase subunit 6 [K00416]
- 113261786: ubiquinol-cytochrome c reductase subunit 6 [K00416]
- 113252908: ubiquinol-cytochrome c reductase subunit 7 [K00417]
- 113256552: ubiquinol-cytochrome c reductase subunit 7 [K00417]
- 113261724: ubiquinol-cytochrome c reductase subunit 8 [K00418]
- 113245020: ubiquinol-cytochrome c reductase subunit 9 [K00419]
- 113242741: ubiquinol-cytochrome c reductase subunit 10 [K00420]
- PIK3CB (113253989): phosphatidylinositol 4,5-bisphosphate 3-kinase catalytic subunit beta isoform isoform X1 [K00922; EC 2.7.1.153]
- PIK3CA (113254799): phosphatidylinositol 4,5-bisphosphate 3-kinase catalytic subunit alpha isoform [K00922; EC 2.7.1.153]
- PIK3CD (113270537): phosphatidylinositol 4,5-bisphosphate 3-kinase catalytic subunit delta isoform isoform X1 [K00922; EC 2.7.1.153]
- APAF1 (113256111): apoptotic protease-activating factor 1 isoform X1 [K02084]
- ATP5PB (113244431): ATP synthase F(0) complex subunit B1, mitochondrial [K02127]
- ATP5MC3 (113250747): ATP synthase F(0) complex subunit C3, mitochondrial [K02128]
- ATP5MC2 (113257544): ATP synthase F(0) complex subunit C2, mitochondrial [K02128]
- ATP5MC1 (113265594): ATP synthase F(0) complex subunit C1, mitochondrial [K02128]
- ATP5PF (113270115): ATP synthase-coupling factor 6, mitochondrial [K02131]
- ATP5F1A (113253374): ATP synthase subunit alpha, mitochondrial [K02132]
- ATP5F1B (113256410): ATP synthase subunit beta, mitochondrial [K02133; EC 7.1.2.2]
- ATP5F1E (113258773): ATP synthase subunit epsilon, mitochondrial [K02135]
- ATP5F1C (113241155): ATP synthase subunit gamma, mitochondrial isoform X1 [K02136]
- ATP5PO (113263260): ATP synthase subunit O, mitochondrial [K02137]
- ATP5PD (113244651): ATP synthase subunit d, mitochondrial [K02138]
- BAD (113244178): bcl2-associated agonist of cell death [K02158]
- BAX (113243322): apoptosis regulator BAX isoform X1 [K02159]
- CASP3 (113262259): caspase-3 isoform X3 [K02187; EC 3.4.22.56]
- 113252181: cytochrome c oxidase subunit 4 [K02263]
- 113258460: cytochrome c oxidase subunit 4 [K02263]
- 113240981: cytochrome c oxidase subunit 5a [K02264]
- 113246689: cytochrome c oxidase subunit 5b [K02265]
- 113262059: cytochrome c oxidase subunit 5b [K02265]
- 113255721: cytochrome c oxidase subunit 6a [K02266]
- 113267043: cytochrome c oxidase subunit 6a [K02266]
- 113267995: cytochrome c oxidase subunit 6a [K02266]
- 113244843: cytochrome c oxidase subunit 6b [K02267]
- 113247436: cytochrome c oxidase subunit 6b [K02267]
- 113264790: cytochrome c oxidase subunit 6b [K02267]
- COX7A2L (113241827): cytochrome c oxidase subunit 7a [K02270]
- 113244847: cytochrome c oxidase subunit 7a [K02270]
- 113261110: cytochrome c oxidase subunit 7a [K02270]
- 113242144: cytochrome c oxidase subunit 7b [K02271]
- 113254915: cytochrome c oxidase subunit 7b [K02271]
- 113262375: cytochrome c oxidase subunit 7b [K02271]
- 113255131: cytochrome c oxidase subunit 7c [K02272]
- 113266334: cytochrome c oxidase subunit 7c [K02272]
- 113266789: cytochrome c oxidase subunit 7c [K02272]
- 113244192: cytochrome c oxidase subunit 8 [K02273]
- 113248585: neurogenic locus notch homolog protein 1 [K02599]
- NOTCH1 (113248639): neurogenic locus notch homolog protein 1 [K02599]
- PIK3R3 (113254730): phosphatidylinositol 3-kinase regulatory subunit gamma isoform X2 [K02649]
- PIK3R1 (113255266): phosphatidylinositol 3-kinase regulatory subunit alpha isoform X1 [K02649]
- PIK3R2 (113256705): phosphatidylinositol 3-kinase regulatory subunit beta [K02649]
- PSMA1 (113246264): proteasome subunit alpha type-1 isoform X1 [K02725; EC 3.4.25.1]
- PSMA2 (113258057): proteasome subunit alpha type-2 [K02726; EC 3.4.25.1]
- PSMA3 (113242322): proteasome subunit alpha type-3 isoform X2 [K02727; EC 3.4.25.1]
- PSMA4 (113263804): proteasome subunit alpha type-4 [K02728; EC 3.4.25.1]
- PSMA5 (113244929): proteasome subunit alpha type-5 isoform X1 [K02729; EC 3.4.25.1]
- PSMA6 (113266129): proteasome subunit alpha type-6 [K02730; EC 3.4.25.1]
- PSMA8 (113253189): proteasome subunit alpha-type 8 [K02731; EC 3.4.25.1]
- PSMA7 (113258786): proteasome subunit alpha type-7 [K02731; EC 3.4.25.1]
- 113241205: proteasome subunit beta type-1-like [K02732; EC 3.4.25.1]
- PSMB1 (113247110): proteasome subunit beta type-1 [K02732; EC 3.4.25.1]
- PSMB2 (113268305): proteasome subunit beta type-2 isoform X2 [K02734; EC 3.4.25.1]
- PSMB3 (113265544): proteasome subunit beta type-3 [K02735; EC 3.4.25.1]
- PSMB4 (113246116): proteasome subunit beta type-4 [K02736; EC 3.4.25.1]
- PSMB5 (113246085): proteasome subunit beta type-5 [K02737; EC 3.4.25.1]
- PSMB6 (113271086): proteasome subunit beta type-6 [K02738; EC 3.4.25.1]
- PSMB7 (113266397): proteasome subunit beta type-7 [K02739; EC 3.4.25.1]
- PSMD2 (113254324): 26S proteasome non-ATPase regulatory subunit 2 [K03028]
- PSMD4 (113246142): 26S proteasome non-ATPase regulatory subunit 4 isoform X2 [K03029]
- PSMD14 (113250841): 26S proteasome non-ATPase regulatory subunit 14 [K03030]
- PSMD8 (113243618): 26S proteasome non-ATPase regulatory subunit 8 [K03031]
- PSMD1 (113250358): 26S proteasome non-ATPase regulatory subunit 1 isoform X1 [K03032]
- PSMD3 (113265502): 26S proteasome non-ATPase regulatory subunit 3 isoform X2 [K03033]
- PSMD12 (113265256): 26S proteasome non-ATPase regulatory subunit 12 [K03035]
- PSMD11 (113268987): 26S proteasome non-ATPase regulatory subunit 11 isoform X1 [K03036]
- 113247228: 26S proteasome regulatory subunit N7 [K03037]
- PSMD6 (113257041): 26S proteasome non-ATPase regulatory subunit 6 [K03037]
- PSMD7 (113252438): 26S proteasome non-ATPase regulatory subunit 7 [K03038]
- PSMD13 (113248771): 26S proteasome non-ATPase regulatory subunit 13 isoform X1 [K03039]
- PSMC2 (113258947): 26S proteasome regulatory subunit 7 [K03061]
- PSMC1 (113267368): 26S proteasome regulatory subunit 4 [K03062]
- PSMC4 (113243578): 26S proteasome regulatory subunit 6B [K03063]
- PSMC6 (113242371): 26S proteasome regulatory subunit 10B [K03064]
- PSMC3 (113264959): 26S proteasome regulatory subunit 6A isoform X2 [K03065]
- PSMC5 (113265286): 26S proteasome regulatory subunit 8 isoform X1 [K03066]
- GSK3B (113251972): glycogen synthase kinase-3 beta isoform X1 [K03083; EC 2.7.11.26]
- CSNK2A2 (113252303): casein kinase II subunit alpha' isoform X1 [K03097; EC 2.7.11.1]
- CSNK2A1 (113258441): casein kinase II subunit alpha isoform X1 [K03097; EC 2.7.11.1]
- CSNK2B (113243726): casein kinase II subunit beta [K03115]
- TNF (113243711): tumor necrosis factor [K03156]
- EIF2S1 (113248303): eukaryotic translation initiation factor 2 subunit 1 [K03237]
- 113248323: eukaryotic translation initiation factor 2 subunit 1 [K03237]
- 113243744: heat shock 70 kDa protein 1-like [K03283]
- 113250194: heat shock 70 kDa protein 1 [K03283]
- 113250195: heat shock 70 kDa protein 1 [K03283]
- HSPA8 (113259928): heat shock cognate 71 kDa protein isoform X2 [K03283]
- HSPA6 (113268759): LOW QUALITY PROTEIN: heat shock 70 kDa protein 6 [K03283]
- NDUFS1 (113250544): NADH-ubiquinone oxidoreductase 75 kDa subunit, mitochondrial [K03934; EC 7.1.1.2]
- NDUFS2 (113246718): NADH dehydrogenase [ubiquinone] iron-sulfur protein 2, mitochondrial isoform X2 [K03935; EC 7.1.1.2]
- NDUFS3 (113264954): NADH dehydrogenase [ubiquinone] iron-sulfur protein 3, mitochondrial isoform X2 [K03936; EC 7.1.1.2]
- NDUFS4 (113263912): NADH dehydrogenase [ubiquinone] iron-sulfur protein 4, mitochondrial [K03937]
- NDUFS5 (113268254): NADH dehydrogenase [ubiquinone] iron-sulfur protein 5 [K03938]
- 113249115: NADH dehydrogenase (ubiquinone) Fe-S protein 6 [K03939]
- NDUFS6 (113260793): NADH dehydrogenase [ubiquinone] iron-sulfur protein 6, mitochondrial isoform X1 [K03939]
- NDUFS7 (113242730): NADH dehydrogenase [ubiquinone] iron-sulfur protein 7, mitochondrial isoform X3 [K03940; EC 7.1.1.2]
- NDUFS8 (113244009): NADH dehydrogenase [ubiquinone] iron-sulfur protein 8, mitochondrial isoform X1 [K03941; EC 7.1.1.2]
- NDUFV1 (113244014): NADH dehydrogenase [ubiquinone] flavoprotein 1, mitochondrial [K03942; EC 7.1.1.2]
- NDUFV2 (113253220): NADH dehydrogenase [ubiquinone] flavoprotein 2, mitochondrial [K03943; EC 7.1.1.2]
- NDUFV3 (113254594): NADH dehydrogenase [ubiquinone] flavoprotein 3, mitochondrial isoform X1 [K03944]
- NDUFA1 (113241285): NADH dehydrogenase [ubiquinone] 1 alpha subcomplex subunit 1 [K03945]
- 113242340: NADH dehydrogenase (ubiquinone) 1 alpha subcomplex subunit 1 [K03945]
- 113251926: NADH dehydrogenase (ubiquinone) 1 alpha subcomplex subunit 1 [K03945]
- 113257042: NADH dehydrogenase (ubiquinone) 1 alpha subcomplex subunit 1 [K03945]
- 113265763: NADH dehydrogenase (ubiquinone) 1 alpha subcomplex subunit 1 [K03945]
- NDUFA2 (113261833): NADH dehydrogenase [ubiquinone] 1 alpha subcomplex subunit 2 [K03946]
- NDUFA3 (113247437): NADH dehydrogenase [ubiquinone] 1 alpha subcomplex subunit 3 [K03947]
- 113253931: NADH dehydrogenase (ubiquinone) 1 alpha subcomplex subunit 3 [K03947]
- 113255751: NADH dehydrogenase (ubiquinone) 1 alpha subcomplex subunit 3 [K03947]
- COXFA4L2 (113256390): NADH dehydrogenase [ubiquinone] 1 alpha subcomplex subunit 4-like 2 isoform X2 [K03948]
- 113256704: NADH dehydrogenase (ubiquinone) 1 alpha subcomplex subunit 4 [K03948]
- COXFA4 (113260639): cytochrome c oxidase subunit NDUFA4 [K03948]
- 113266977: NADH dehydrogenase (ubiquinone) 1 alpha subcomplex subunit 4 [K03948]
- NDUFA5 (125281294): NADH dehydrogenase [ubiquinone] 1 alpha subcomplex subunit 5 [K03949]
- NDUFA6 (113241708): NADH dehydrogenase [ubiquinone] 1 alpha subcomplex subunit 6 [K03950]
- NDUFA7 (113242904): NADH dehydrogenase [ubiquinone] 1 alpha subcomplex subunit 7 [K03951]
- NDUFA8 (113266369): NADH dehydrogenase [ubiquinone] 1 alpha subcomplex subunit 8 [K03952]
- NDUFA9 (113257995): NADH dehydrogenase [ubiquinone] 1 alpha subcomplex subunit 9, mitochondrial isoform X1 [K03953]
- NDUFA10 (113249793): NADH dehydrogenase [ubiquinone] 1 alpha subcomplex subunit 10, mitochondrial isoform X1 [K03954]
- NDUFAB1 (113267578): acyl carrier protein, mitochondrial [K03955]
- NDUFA11 (113242864): NADH dehydrogenase [ubiquinone] 1 alpha subcomplex subunit 11 [K03956]
- NDUFB1 (113267167): NADH dehydrogenase [ubiquinone] 1 beta subcomplex subunit 1 [K03957]
- NDUFB2 (113265140): NADH dehydrogenase [ubiquinone] 1 beta subcomplex subunit 2, mitochondrial [K03958]
- NDUFB3 (113250598): NADH dehydrogenase [ubiquinone] 1 beta subcomplex subunit 3 [K03959]
- 113259469: NADH dehydrogenase (ubiquinone) 1 beta subcomplex subunit 3 [K03959]
- NDUFB4 (113252045): NADH dehydrogenase [ubiquinone] 1 beta subcomplex subunit 4 [K03960]
- NDUFB5 (113254753): NADH dehydrogenase [ubiquinone] 1 beta subcomplex subunit 5, mitochondrial isoform X1 [K03961]
- NDUFB6 (113260540): NADH dehydrogenase [ubiquinone] 1 beta subcomplex subunit 6 isoform X1 [K03962]
- NDUFB7 (113247157): NADH dehydrogenase [ubiquinone] 1 beta subcomplex subunit 7 [K03963]
- NDUFB8 (113251835): NADH dehydrogenase [ubiquinone] 1 beta subcomplex subunit 8, mitochondrial isoform X1 [K03964]
- NDUFB9 (113252742): NADH dehydrogenase [ubiquinone] 1 beta subcomplex subunit 9 isoform X2 [K03965]
- NDUFB10 (113245135): NADH dehydrogenase [ubiquinone] 1 beta subcomplex subunit 10 [K03966]
- NDUFC1 (113255686): NADH dehydrogenase [ubiquinone] 1 subunit C1, mitochondrial [K03967]
- NDUFC2 (113269364): NADH dehydrogenase [ubiquinone] 1 subunit C2 [K03968]
- C1QA (113268538): complement C1q subcomponent subunit A [K03986]
- C1QB (113268536): complement C1q subcomponent subunit B [K03987]
- C1QC (113268537): complement C1q subcomponent subunit C [K03988]
- C5 (113266354): complement C5 [K03994]
- C6 (113260935): complement component 6 [K03995]
- C7 (113260932): complement component 7 [K03996]
- C8A (113254616): complement component 8 subunit alpha [K03997]
- C8B (113254615): complement component 8 subunit beta [K03998]
- C9 (113260919): complement component 9 [K04000]
- PRKACA (113247197): cAMP-dependent protein kinase catalytic subunit alpha [K04345; EC 2.7.11.11]
- PRKACB (113254486): cAMP-dependent protein kinase catalytic subunit beta isoform X1 [K04345; EC 2.7.11.11]
- PPP3CB (113259177): serine/threonine-protein phosphatase 2B catalytic subunit beta isoform isoform X3 [K04348; EC 3.1.3.16]
- PPP3CA (113263105): protein phosphatase 3 catalytic subunit alpha isoform X1 [K04348; EC 3.1.3.16]
- PPP3CC (113270001): serine/threonine-protein phosphatase 2B catalytic subunit gamma isoform isoform X2 [K04348; EC 3.1.3.16]
- MAPK1 (113247020): mitogen-activated protein kinase 1 [K04371; EC 2.7.11.24]
- MAPK3 (113267646): LOW QUALITY PROTEIN: mitogen-activated protein kinase 3 [K04371; EC 2.7.11.24]
- ATF4 (113241758): cyclic AMP-dependent transcription factor ATF-4 [K04374]
- IL1A (113268160): interleukin-1 alpha [K04383]
- RAC1 (113267943): ras-related C3 botulinum toxin substrate 1 isoform X2 [K04392]
- CASP9 (113270476): caspase-9 [K04399; EC 3.4.22.62]
- MAPK8 (113243106): mitogen-activated protein kinase 8 isoform X2 [K04440; EC 2.7.11.24]
- MAPK9 (113261548): mitogen-activated protein kinase 9 isoform X1 [K04440; EC 2.7.11.24]
- MAPK10 (113263180): mitogen-activated protein kinase 10 isoform X1 [K04440; EC 2.7.11.24]
- MAPK11 (113241613): mitogen-activated protein kinase 11 [K04441; EC 2.7.11.24]
- MAPK12 (113241615): mitogen-activated protein kinase 12 [K04441; EC 2.7.11.24]
- MAPK14 (113243852): mitogen-activated protein kinase 14 isoform X1 [K04441; EC 2.7.11.24]
- MAPK13 (113243854): mitogen-activated protein kinase 13 [K04441; EC 2.7.11.24]
- ATF2 (113250749): cyclic AMP-dependent transcription factor ATF-2 isoform X1 [K04450]
- DDIT3 (130541828): DNA damage-inducible transcript 3 protein [K04452]
- IL1B (113242506): interleukin-1 beta [K04519]
- SOD1 (113266578): superoxide dismutase [Cu-Zn] [K04565; EC 1.15.1.1]
- 113259719: caspase-12-like isoform X1 [K04741; EC 3.4.22.-]
- CACNA1B (113248411): voltage-dependent N-type calcium channel subunit alpha-1B [K04849]
- 113248451: voltage-dependent N-type calcium channel subunit alpha-1B isoform X1 [K04849]
- CACNA1C (113258052): voltage-dependent L-type calcium channel subunit alpha-1C isoform X1 [K04850]
- CACNA1D (113256986): voltage-dependent L-type calcium channel subunit alpha-1D isoform X1 [K04851]
- CACNA1F (113265950): voltage-dependent L-type calcium channel subunit alpha-1F isoform X1 [K04853]
- CACNA1S (113242563): voltage-dependent L-type calcium channel subunit alpha-1S isoform X1 [K04857]
- ITPR1 (113257114): inositol 1,4,5-trisphosphate receptor type 1 [K04958]
- ITPR2 (113257782): inositol 1,4,5-trisphosphate receptor type 2 isoform X1 [K04959]
- ITPR3 (113243814): inositol 1,4,5-trisphosphate receptor type 3 isoform X1 [K04960]
- RYR1 (113243259): ryanodine receptor 1 [K04961]
- RYR2 (113258943): ryanodine receptor 2 isoform X1 [K04962]
- RYR3 (113242078): ryanodine receptor 3 [K04963]
- 113248386: glutamate receptor ionotropic, NMDA 1 isoform X1 [K05208]
- GRIN1 (113248424): glutamate receptor ionotropic, NMDA 1 isoform X3 [K05208]
- GRIN2A (113270811): glutamate receptor ionotropic, NMDA 2A [K05209]
- GRIN2B (113257861): glutamate receptor ionotropic, NMDA 2B [K05210]
- GRIN2C (113244660): LOW QUALITY PROTEIN: glutamate receptor ionotropic, NMDA 2C [K05211]
- GRIN2D (113243350): glutamate receptor ionotropic, NMDA 2D [K05212]
- GRIN3A (113260377): glutamate receptor ionotropic, NMDA 3A isoform X1 [K05213]
- GRIN3B (113242713): glutamate receptor ionotropic, NMDA 3B [K05214]
- IL6 (113261280): interleukin-6 [K05405]
- PRNP (113258373): major prion protein [K05634]
- LAMC1 (113262733): laminin subunit gamma-1 [K05635]
- FYN (113264721): tyrosine-protein kinase Fyn isoform X1 [K05703; EC 2.7.10.2]
- VDAC1 (113261734): voltage-dependent anion-selective channel protein 1 [K05862]
- 113240791: ADP/ATP translocase 3 [K05863]
- SLC25A5 (113241271): ADP/ATP translocase 2 [K05863]
- SLC25A31 (113255470): ADP/ATP translocase 4 [K05863]
- SLC25A4 (113262270): ADP/ATP translocase 1 [K05863]
- 130544378: ADP/ATP translocase 3 [K05863]
- CREB1 (113250525): cyclic AMP-responsive element-binding protein 1 isoform X1 [K05870]
- PRKCD (113256975): protein kinase C delta type isoform X1 [K06068; EC 2.7.11.13]
- PPP3R1 (113244743): calcineurin subunit B type 1 isoform X2 [K06268]
- PPP3R2 (113260378): calcineurin subunit B type 2 [K06268]
- CAV1 (113263202): caveolin-1 isoform X1 [K06278]
- NCAM2 (113256947): neural cell adhesion molecule 2 [K06491]
- NCAM1 (113260047): neural cell adhesion molecule 1 isoform X1 [K06491]
- PSMD9 (113266933): 26S proteasome non-ATPase regulatory subunit 9 [K06693]
- TUBAL3 (113241127): tubulin alpha chain-like 3 [K07374]
- 113242534: tubulin alpha-8 chain isoform X1 [K07374]
- 113245958: tubulin alpha-3 chain isoform X1 [K07374]
- 113247033: tubulin alpha-3 chain [K07374]
- 113250431: tubulin alpha-4A chain [K07374]
- 113257653: tubulin alpha-1A chain [K07374]
- TUBA1C (113257654): tubulin alpha-1C chain [K07374]
- 113257657: tubulin alpha-1B chain [K07374]
- TUBA8 (113258067): tubulin alpha-8 chain isoform X1 [K07374]
- TUBB2A (113242883): tubulin beta-2A chain isoform X2 [K07375]
- TUBB6 (113245914): tubulin beta-6 chain [K07375]
- 113248414: tubulin beta-4B chain [K07375]
- TUBB4B (113248454): tubulin beta-4B chain [K07375]
- TUBB3 (113251648): tubulin beta-3 chain [K07375]
- TUBB1 (113258771): LOW QUALITY PROTEIN: tubulin beta-1 chain [K07375]
- TUBB (113264352): tubulin beta chain [K07375]
- TUBB2B (113264398): tubulin beta-2B chain [K07375]
- 113264400: tubulin beta-2A chain [K07375]
- RAC2 (113241811): ras-related C3 botulinum toxin substrate 2 [K07860]
- 113252151: cytochrome b-245 light chain isoform X1 [K08009]
- NCF2 (113262736): neutrophil cytosol factor 2 [K08010]
- NCF1 (113267772): neutrophil cytosol factor 1 [K08011]
- NCF4 (113255983): neutrophil cytosol factor 4 [K08012]
- 113248234: LOW QUALITY PROTEIN: cytochrome c, testis-specific-like [K08738]
- 113261698: cytochrome c [K08738]
- 113263367: cytochrome c [K08738]
- EIF2AK3 (113242804): eukaryotic translation initiation factor 2-alpha kinase 3 [K08860; EC 2.7.11.1]
- CREB5 (113262153): cyclic AMP-responsive element-binding protein 5 isoform X2 [K09047]
- CREB3L3 (113242823): cyclic AMP-responsive element-binding protein 3-like protein 3 isoform X2 [K09048]
- CREB3L4 (113245324): cyclic AMP-responsive element-binding protein 3-like protein 4 isoform X1 [K09048]
- CREB3 (113260470): cyclic AMP-responsive element-binding protein 3 [K09048]
- CREB3L2 (113264732): cyclic AMP-responsive element-binding protein 3-like protein 2 isoform X1 [K09048]
- CREB3L1 (113264990): cyclic AMP-responsive element-binding protein 3-like protein 1 [K09048]
- ATF6B (113243741): cyclic AMP-dependent transcription factor ATF-6 beta isoform X1 [K09049]
- EGR1 (113261792): early growth response protein 1 [K09203]
- HSPA5 (113266410): endoplasmic reticulum chaperone BiP [K09490; EC 5.6.1.10]
- STIP1 (113244187): stress-induced-phosphoprotein 1 [K09553]
- PPIF (113259219): peptidyl-prolyl cis-trans isomerase F, mitochondrial isoform X1 [K09565; EC 5.2.1.8]
- KIF5B (113244238): kinesin-1 heavy chain [K10396; EC 5.6.1.3]
- KIF5C (113250901): kinesin heavy chain [K10396; EC 5.6.1.3]
- KIF5A (113256376): kinesin heavy chain [K10396; EC 5.6.1.3]
- KLC3 (113243433): kinesin light chain 3 isoform X1 [K10407]
- KLC2 (113244076): kinesin light chain 2 isoform X2 [K10407]
- KLC4 (113261277): kinesin light chain 4 isoform X1 [K10407]
- KLC1 (113267207): kinesin light chain 1 isoform X1 [K10407]
- SEM1 (113260424): 26S proteasome complex subunit SEM1 [K10881]
- SEM1 (113261105): 26S proteasome complex subunit SEM1 [K10881]
- NDUFB11 (113265993): NADH dehydrogenase [ubiquinone] 1 beta subcomplex subunit 11, mitochondrial [K11351]
- NDUFA12 (113256147): NADH dehydrogenase [ubiquinone] 1 alpha subcomplex subunit 12 [K11352]
- 113265845: NADH dehydrogenase (ubiquinone) 1 alpha subcomplex subunit 12 [K11352]
- NDUFA13 (113256757): NADH dehydrogenase [ubiquinone] 1 alpha subcomplex subunit 13 [K11353]
- CCL5 (113268951): C-C motif chemokine 5 [K12499]
- CAV2 (113263196): caveolin-2 [K12958]
- CAV3 (113256564): caveolin-3 [K12959]
- VDAC2 (113259206): voltage-dependent anion-selective channel protein 2 [K15040]
- VDAC3 (113245581): voltage-dependent anion-selective channel protein 3 [K15041]
- MCU (113259163): calcium uniporter protein, mitochondrial isoform X1 [K20858]
- CYBB (113265816): cytochrome b-245 heavy chain [K21421; EC 1.-.-.-]
